Organism: Carpinus fangiana
Source: MapMan bin assignment (PLAZA 5.0)

A1-class protease (65):
Cfa010623, Cfa018634, Cfa013023, Cfa012605, Cfa017773, Cfa004681, Cfa016006, Cfa002212, Cfa010113, Cfa006770, Cfa015742, Cfa017478, Cfa002186, Cfa015590, Cfa001855, Cfa019502, Cfa006020, Cfa001449, Cfa006253, Cfa006555, Cfa006021, Cfa017481, Cfa000738, Cfa016491, Cfa015743,
Cfa007790, Cfa003688, Cfa003795, Cfa019800, Cfa024912, Cfa010923, Cfa013024, Cfa013025, Cfa013022, Cfa016673, Cfa002720, Cfa006019, Cfa018617, Cfa020830, Cfa015907, Cfa013691, Cfa006492, Cfa015587, Cfa023450, Cfa003689, Cfa013021, Cfa006124, Cfa004084, Cfa000187, Cfa013240,
Cfa012759, Cfa019794, Cfa023076, Cfa006125, Cfa017883, Cfa007060, Cfa015588, Cfa017349, Cfa012168, Cfa025471, Cfa016674, Cfa015908, Cfa007022, Cfa018572, Cfa012710

MapMan bin: Protein homeostasis > proteolysis > aspartic-type peptidase activities
Identifier: 19.4.3
Parent bin: Protein homeostasis > proteolysis
Child terms with annotated genes: Protein homeostasis > proteolysis > aspartic-type peptidase activities > A1-class protease (Pepsin) (65)
